# Glycine, serine and threonine metabolism - Afipia carboxidovorans OM4
KEGG pathway oco00260
Organism: Afipia carboxidovorans OM4 (Prokaryotes > Bacteria > Alphaproteobacteria > Afipia)
Derived from the reference map by orthology, which does not show that the pathway is active here.
Class: Metabolism > Amino acid metabolism

Serine is derived from 3-phospho-D-glycerate, an intermediate of glycolysis, and glycine is derived from serine. Threonine is an essential amino acid, which animals cannot synthesize. In bacteria and plants, threonine is derived from aspartate.

Threonine biosynthesis, aspartate => homoserine => threonine (module M00018, complete in this genome)
Step 1: L-Aspartate => 4-Phospho-L-aspartate. ATP + L-Aspartate <=> ADP + 4-Phospho-L-aspartate (R00480, EC 2.7.2.4). Catalysed by aspartate kinase: OCA4_c04140.
Step 2: 4-Phospho-L-aspartate => L-Aspartate 4-semialdehyde. L-Aspartate 4-semialdehyde + Orthophosphate + NADP+ <=> 4-Phospho-L-aspartate + NADPH + H+ (R02291, EC 1.2.1.11). Catalysed by aspartate-semialdehyde dehydrogenase: asd (OCA4_c02400).
Step 3: L-Aspartate 4-semialdehyde <=> L-Homoserine. L-Homoserine + NAD+ <=> L-Aspartate 4-semialdehyde + NADH + H+ (R01773, EC 1.1.1.3). Catalysed by homoserine dehydrogenase: hom (OCA4_c20090). Alternatively: L-Homoserine + NADP+ <=> L-Aspartate 4-semialdehyde + NADPH + H+ (R01775, EC 1.1.1.3). Catalysed by homoserine dehydrogenase: hom.
Step 4: L-Homoserine => O-Phospho-L-homoserine. ATP + L-Homoserine <=> ADP + O-Phospho-L-homoserine (R01771, EC 2.7.1.39). Catalysed by homoserine kinase type II: thrB (OCA4_c07870).
Step 5: O-Phospho-L-homoserine => L-Threonine. O-Phospho-L-homoserine + H2O <=> L-Threonine + Orthophosphate (R01466, EC 4.2.3.1). Catalysed by threonine synthase: thrC (OCA4_c32050).

Serine biosynthesis, glycerate-3P => serine (module M00020, complete in this genome)
Step 1: 3-Phospho-D-glycerate <=> 3-Phosphonooxypyruvate. 3-Phospho-D-glycerate + NAD+ <=> 3-Phosphonooxypyruvate + NADH + H+ (R01513, EC 1.1.1.95). Catalysed by D-3-phosphoglycerate dehydrogenase / 2-oxoglutarate reductase: serA2 (OCA4_c09480).
Step 2: 3-Phosphonooxypyruvate <=> O-Phospho-L-serine. O-Phospho-L-serine + 2-Oxoglutarate <=> 3-Phosphonooxypyruvate + L-Glutamate (R04173, EC 2.6.1.52). Catalysed by phosphoserine aminotransferase: serC (OCA4_c09470).
Step 3: O-Phospho-L-serine => L-Serine. O-Phospho-L-serine + H2O <=> L-Serine + Orthophosphate (R00582, EC 3.1.3.3). Catalysed by phosphoserine phosphatase: serB (OCA4_c26890).

Glycine cleavage system (module M00621, complete in this genome)
Step 1: Glycine + Lipoylprotein <=> [Protein]-S8-aminomethyldihydrolipoyllysine + CO2 (R03425, EC 1.4.4.2). Catalysed by glycine cleavage system P protein (glycine dehydrogenase): gcvP (OCA4_c25500).
Step 2: [Protein]-S8-aminomethyldihydrolipoyllysine + Tetrahydrofolate <=> Dihydrolipoylprotein + 5,10-Methylenetetrahydrofolate + Ammonia (R04125, EC 2.1.2.10). Catalysed by glycine cleavage system T protein (aminomethyltransferase): gcvT (OCA4_c25480).
Step 3: Dihydrolipoylprotein => Lipoylprotein. Dihydrolipoylprotein + NAD+ <=> Lipoylprotein + NADH + H+ (R03815, EC 1.8.1.4). Catalysed by dihydrolipoyl dehydrogenase: lpd1 (OCA4_c17520), lpd2 (OCA4_c33070).
Step 4: From the substrate of step 2: Glycine + Tetrahydrofolate => Ammonia + 5,10-Methylenetetrahydrofolate. Glycine + Tetrahydrofolate + NAD+ <=> 5,10-Methylenetetrahydrofolate + Ammonia + CO2 + NADH + H+ (R01221, EC 1.4.1.27). Catalysed by glycine cleavage system P protein (glycine dehydrogenase): gcvP; dihydrolipoyl dehydrogenase: lpd1, lpd2; glycine cleavage system T protein (aminomethyltransferase): gcvT; glycine cleavage system H protein: gcvH (OCA4_c25490).

Further reactions
- Glycine <=> L-Serine. 5,10-Methylenetetrahydrofolate + Glycine + H2O <=> Tetrahydrofolate + L-Serine (R00945, EC 2.1.2.1). Catalysed by glycine hydroxymethyltransferase: glyA (OCA4_c21570).
- L-Serine => Pyruvate. L-Serine <=> Pyruvate + Ammonia (R00220, EC 4.3.1.19). Catalysed by threonine dehydratase: OCA4_c26280.
- Aminoacetone => Methylglyoxal. Aminoacetone + H2O + Oxygen <=> Methylglyoxal + Ammonia + Hydrogen peroxide (R02529, EC 1.4.3.4). Catalysed by monoamine oxidase: OCA4_c02180.
- Glycine <=> Glyoxylate. Glycine + 2-Oxoglutarate <=> Glyoxylate + L-Glutamate (R00372, EC 2.6.1.44). Catalysed by alanine-glyoxylate transaminase / serine-glyoxylate transaminase / serine-pyruvate transaminase: sgaA1 (OCA4_c13760), sgaA2 (OCA4_c13780).
- Glycine => 5-Aminolevulinate. Succinyl-CoA + Glycine <=> 5-Aminolevulinate + CoA + CO2 (R00830, EC 2.3.1.37). Catalysed by 5-aminolevulinate synthase: hemA (OCA4_c31920).
- L-Threonine => 2-Oxobutanoate. L-Threonine <=> 2-Oxobutanoate + Ammonia (R00996, EC 4.3.1.19). Catalysed by threonine dehydratase: OCA4_c26280.
- L-Serine <=> Hydroxypyruvate. L-Serine + Pyruvate <=> Hydroxypyruvate + L-Alanine (R00585, EC 2.6.1.51). Catalysed by alanine-glyoxylate transaminase / serine-glyoxylate transaminase / serine-pyruvate transaminase: sgaA1, sgaA2.
- L-Serine <=> Glycine. L-Serine + Glyoxylate <=> Hydroxypyruvate + Glycine (R00588, EC 2.6.1.45). Catalysed by alanine-glyoxylate transaminase / serine-glyoxylate transaminase / serine-pyruvate transaminase: sgaA1, sgaA2.
- L-Serine => Phosphatidylserine. CDP-diacylglycerol + L-Serine <=> CMP + Phosphatidylserine (R01800, EC 2.7.8.8). Catalysed by CDP-diacylglycerol---serine O-phosphatidyltransferase: pssA (OCA4_c15470).
- L-Serine => L-Tryptophan. L-Serine + Indoleglycerol phosphate <=> L-Tryptophan + D-Glyceraldehyde 3-phosphate + H2O (R02722, EC 4.2.1.20). Catalysed by tryptophan synthase alpha chain: trpA (OCA4_c00560); tryptophan synthase beta chain: trpB (OCA4_c00570).
- D-Glycerate => 2-Phospho-D-glycerate. D-Glycerate + ATP <=> 2-Phospho-D-glycerate + ADP (R08572, EC 2.7.1.165). Catalysed by glycerate 2-kinase: ttuD (OCA4_c06880).
- 2-Phospho-D-glycerate <=> 3-Phospho-D-glycerate (R01518, EC 5.4.2.11). Catalysed by 2,3-bisphosphoglycerate-dependent phosphoglycerate mutase: gpmA (OCA4_c01080).

Modules complete in this genome
- Serine biosynthesis, glycerate-3P => serine (M00020)
- Threonine biosynthesis, aspartate => homoserine => threonine (M00018)
- Glycine cleavage system (M00621)
